A KEGG organism pathway
Organism: Flavobacterium johnsoniae UW101 (Prokaryotes > Bacteria > Bacteroidota > Flavobacterium)
Derived from the reference map by orthology, which does not show that the pathway is active here.

## Reactions
* 2-Oxo-3-hydroxy-4-phosphobutanoate <=> O-Phospho-4-hydroxy-L-threonine. O-Phospho-4-hydroxy-L-threonine + 2-Oxoglutarate <=> 2-Oxo-3-hydroxy-4-phosphobutanoate + L-Glutamate (R05085, EC 2.6.1.52). Catalysed by phosphoserine aminotransferase: Fjoh_2462.
* 3-Amino-2-oxopropyl phosphate => Pyridoxine phosphate. 3-Amino-2-oxopropyl phosphate + 1-Deoxy-D-xylulose 5-phosphate <=> Pyridoxine phosphate + Orthophosphate + 2 H2O (R05838, EC 2.6.99.2). Catalysed by pyridoxine 5-phosphate synthase: Fjoh_1695.
* Pyridoxine phosphate => Pyridoxal phosphate. Pyridoxine phosphate + Oxygen <=> Hydrogen peroxide + Pyridoxal phosphate (R00278, EC 1.4.3.5). Catalysed by pyridoxamine 5'-phosphate oxidase: Fjoh_4542.
* O-Phospho-4-hydroxy-L-threonine => 4-Hydroxy-L-threonine. O-Phospho-4-hydroxy-L-threonine + H2O <=> 4-Hydroxy-L-threonine + Orthophosphate (R05086, EC 4.2.3.1). Catalysed by threonine synthase: Fjoh_2573.
* Pyridoxal phosphate => Pyridoxal. Pyridoxal phosphate + H2O <=> Pyridoxal + Orthophosphate (R00173, EC 3.1.3.74). Catalysed by sugar-phosphatase / pyridoxal phosphatase: Fjoh_2727.
* Pyridoxine <=> Pyridoxal. Pyridoxine + Oxygen <=> Pyridoxal + Hydrogen peroxide (R01711, EC 1.4.3.5). Catalysed by pyridoxamine 5'-phosphate oxidase: Fjoh_4542.
* Pyridoxine phosphate => Pyridoxine. Pyridoxine + Orthophosphate <=> Pyridoxine phosphate + H2O (R01911, EC 3.1.3.74). Catalysed by sugar-phosphatase / pyridoxal phosphatase: Fjoh_2727.
* Pyridoxamine phosphate => Pyridoxal phosphate. Pyridoxamine phosphate + H2O + Oxygen <=> Pyridoxal phosphate + Ammonia + Hydrogen peroxide (R00277, EC 1.4.3.5). Catalysed by pyridoxamine 5'-phosphate oxidase: Fjoh_4542.
* Pyridoxamine <=> Pyridoxal. Pyridoxamine + H2O + Oxygen <=> Pyridoxal + Ammonia + Hydrogen peroxide (R01710, EC 1.4.3.5). Catalysed by pyridoxamine 5'-phosphate oxidase: Fjoh_4542.

This pathway is Vitamin B6 metabolism - Flavobacterium johnsoniae UW101.
KEGG pathway fjo00750
Class: Metabolism > Metabolism of cofactors and vitamins
